# Galactose metabolism - Streptomyces albus
KEGG pathway sals00052
Organism: Streptomyces albus (Prokaryotes > Bacteria > Actinomycetota > Streptomyces)
Projected from a reference pathway through KEGG orthologs, so not all of it need apply to this organism.
Class: Metabolism > Carbohydrate metabolism

## Galactose degradation, Leloir pathway, galactose => alpha-D-glucose-1P (module M00632, complete in this genome)
1. D-Galactose <=> alpha-D-Galactose (R10619, EC 5.1.3.3). Catalysed by aldose 1-epimerase: SLNWT_3145, SLNWT_5439.
2. alpha-D-Galactose => alpha-D-Galactose 1-phosphate. ATP + alpha-D-Galactose <=> ADP + alpha-D-Galactose 1-phosphate (R01092, EC 2.7.1.6). Catalysed by galactokinase: SLNWT_4453.
3. alpha-D-Galactose 1-phosphate + UDP-glucose <=> UDP-alpha-D-galactose + D-Glucose 1-phosphate. UDP-glucose + alpha-D-Galactose 1-phosphate <=> D-Glucose 1-phosphate + UDP-alpha-D-galactose (R00955, EC 2.7.7.12). Catalysed by UDPglucose--hexose-1-phosphate uridylyltransferase: SLNWT_4451.
4. UDP-alpha-D-galactose <=> UDP-glucose. UDP-glucose <=> UDP-alpha-D-galactose (R00291, EC 5.1.3.2). Catalysed by UDP-glucose 4-epimerase: SLNWT_2531, SLNWT_2819, SLNWT_4452.

## Further reactions
  D-Tagatose 6-phosphate <=> D-Tagatose 1,6-bisphosphate. D-Tagatose 6-phosphate + ATP <=> D-Tagatose 1,6-bisphosphate + ADP (R03236, EC 2.7.1.11). Catalysed by ATP-dependent phosphofructokinase / diphosphate-dependent phosphofructokinase: SLNWT_1861, SLNWT_5764, SLNWT_7260.
  Lactose => alpha-D-Glucose + D-Galactose. Lactose + H2O <=> alpha-D-Glucose + D-Galactose (R01678, EC 3.2.1.23). Catalysed by beta-galactosidase: SLNWT_0736, SLNWT_5048.
  alpha-D-Glucose <=> alpha-D-Glucose 6-phosphate. ATP + alpha-D-Glucose <=> ADP + alpha-D-Glucose 6-phosphate (R01786, EC 2.7.1.2). Catalysed by glucokinase: SLNWT_0367, SLNWT_0557, SLNWT_0580, SLNWT_4193, SLNWT_5756, SLNWT_7218.
  Galactan => D-Galactose. Galactan + H2O <=> D-Galactose + Galactan (R01105, EC 3.2.1.23). Catalysed by beta-galactosidase: SLNWT_0736, SLNWT_5048; beta-galactosidase: SLNWT_5876.
  alpha-D-Galactosyl-(1->3)-1D-myo-inositol <=> D-Galactose + myo-Inositol. alpha-D-Galactosyl-(1->3)-1D-myo-inositol + H2O <=> myo-Inositol + D-Galactose (R01194, EC 3.2.1.22). Catalysed by alpha-galactosidase: SLNWT_4309, SLNWT_4446.
  Raffinose => Sucrose. Raffinose + H2O <=> D-Galactose + Sucrose (R01103, EC 3.2.1.22). Catalysed by alpha-galactosidase: SLNWT_4309, SLNWT_4446.
  Sucrose => D-Glucose + D-Fructose. Sucrose + H2O <=> D-Fructose + D-Glucose (R00801, EC 3.2.1.20). Catalysed by alpha-glucosidase: SLNWT_0494, SLNWT_2588, SLNWT_5656, SLNWT_6543.
  Melibiose => D-Galactose + D-Glucose. Melibiose + H2O <=> D-Galactose + D-Glucose (R01101, EC 3.2.1.22). Catalysed by alpha-galactosidase: SLNWT_4309, SLNWT_4446.
  Stachyose => D-Galactose + Raffinose. Stachyose + H2O <=> Raffinose + D-Galactose (R03634, EC 3.2.1.22). Catalysed by alpha-galactosidase: SLNWT_4309, SLNWT_4446.
  D-Gal alpha 1->6D-Gal alpha 1->6D-Glucose => Melibiose + D-Galactose. D-Gal alpha 1->6D-Gal alpha 1->6D-Glucose + H2O <=> D-Galactose + Melibiose (R05549, EC 3.2.1.22). Catalysed by alpha-galactosidase: SLNWT_4309, SLNWT_4446.
  D-Glucose 1-phosphate <=> UDP-glucose. UTP + D-Glucose 1-phosphate <=> Diphosphate + UDP-glucose (R00289, EC 2.7.7.9). Catalysed by UTP--glucose-1-phosphate uridylyltransferase: SLNWT_4383.
  3-beta-D-Galactosyl-sn-glycerol <=> Glycerol + D-Galactose. 3-beta-D-Galactosyl-sn-glycerol + H2O <=> D-Galactose + Glycerol (R01104, EC 3.2.1.22). Catalysed by alpha-galactosidase: SLNWT_4309, SLNWT_4446.
  Epimelibiose <=> D-Mannose + D-Galactose. Epimelibiose + H2O <=> D-Mannose + D-Galactose (R01329, EC 3.2.1.22). Catalysed by alpha-galactosidase: SLNWT_4309, SLNWT_4446.
  Melibiitol <=> D-Sorbitol + D-Galactose. Melibiitol + H2O <=> D-Sorbitol + D-Galactose (R02926, EC 3.2.1.22). Catalysed by alpha-galactosidase: SLNWT_4309, SLNWT_4446.

## Modules complete in this genome
  Galactose degradation, Leloir pathway, galactose => alpha-D-glucose-1P (M00632)
  UDP-Gal biosynthesis, Gal => UDP-Gal (M00554)
